Carbohydrate-active enzymes of one genome, by CAZy family (locus or protein name [GenBank protein]).
Glycoside Hydrolases (GH) in 25 proteins; GlycosylTransferases (GT) in 37 proteins; Polysaccharide Lyases (PL) in 3 proteins; Carbohydrate Esterases (CE) in 4 proteins; Carbohydrate-Binding Modules (CBM) in 6 proteins

GH3 (4): PE064_17990 (NagZ) [WBX93539.1]; PE064_14290 [WBX92860.1]; PE064_11820 [WBX92403.1]; PE064_02310 [WBX94064.1]
GH13 (2): PE064_17680 [WBX93482.1]; PE064_17670 [WBX93480.1]
GH19 (1): PE064_17895 [WBX93521.1]
GH20 (1): PE064_05490 [WBX94643.1]
GH23 (3): PE064_05395 [WBX94627.1]; PE064_11585 [WBX92363.1]; PE064_03835 [WBX94346.1]
GH23+CBM50 (2): PE064_13200 [WBX92655.1]; PE064_18355 [WBX93605.1]
GH30 (2): PE064_04225 [WBX95341.1]; PE064_11810 [WBX92401.1]
GH43+CBM91 (1): PE064_03765 [WBX95334.1]
GH73 (1): PE064_14515 (FlgJ) [WBX95433.1]
GH97 (1): PE064_11520 [WBX92351.1]
GH103 (2): PE064_04035 (MltB) [WBX94382.1]; PE064_06780 [WBX94887.1]
GH144 (1): PE064_14305 [WBX95432.1]
GH171 (1): PE064_16460 [WBX93250.1]
GHnc (3): PE064_03275 [WBX95328.1]; PE064_18170 (MltG) [WBX93573.1]; PE064_04030 [WBX94381.1]
GT2 (12): PE064_02820 [WBX94161.1]; PE064_12900 [WBX92602.1]; PE064_17445 [WBX93439.1]; PE064_10840 [WBX92225.1]; PE064_04295 [WBX94430.1]; PE064_12905 [WBX92603.1]; PE064_12770 [WBX92576.1]; PE064_15820 [WBX95453.1]; PE064_10750 [WBX92209.1]; PE064_03090 [WBX94208.1]; PE064_05440 [WBX94635.1]; PE064_15480 [WBX93070.1]
GT2+GTnc (2): PE064_02265 [WBX94055.1]; PE064_03125 [WBX94215.1]
GT4 (8): PE064_04300 [WBX94431.1]; PE064_03975 [WBX94370.1]; PE064_18510 [WBX93626.1]; PE064_15950 (fragment) [WBX93156.1]; PE064_04305 [WBX94432.1]; PE064_12815 [WBX92585.1]; PE064_12885 [WBX92599.1]; PE064_12850 [WBX92592.1]
GT9 (1): PE064_18310 [WBX93597.1]
GT19 (1): PE064_12235 (LpxB) [WBX95420.1]
GT20 (1): PE064_15090 (GgpS) [WBX93003.1]
GT28 (1): PE064_10660 (MurG) (fragment) [WBX95395.1]
GT30 (1): PE064_03955 (WaaA) [WBX94366.1]
GT51 (4): PE064_02260 (MrcB) [WBX94054.1]; PE064_14205 (PbpC) [WBX92844.1]; PE064_10835 (MtgA) [WBX92224.1]; PE064_10185 [WBX92105.1]
GT84 (1): PE064_15945 [WBX93155.1]
GT119 (2): PE064_04040 (RodA) [WBX94383.1]; PE064_10655 (FtsW) [WBX92192.1]
GTnc (1): PE064_02825 [WBX94162.1]
PL1 (1): PE064_03735 [WBX94329.1]
PL10 (1): PE064_03760 (PelA) [WBX94333.1]
PLnc (1): PE064_12760 [WBX92574.1]
CE4 (1): PE064_12890 (fragment) [WBX92600.1]
CE9 (1): PE064_05460 (NagA) [WBX94638.1]
CE11 (1): PE064_10690 (LpxC) [WBX92197.1]
CE12 (1): PE064_03785 [WBX94337.1]
CBM50 (3): PE064_00570 [WBX93747.1]; PE064_06765 [WBX94884.1]; PE064_04330 [WBX94436.1]

The entry described above is Pseudoxanthomonas mexicana DMF-5.